Aminosugar metabolism in Laribacter hongkongensis HLHK9
Subsystem of AGORA2 Laribacter hongkongensis HLHK9, a genome-scale metabolic model of Laribacter hongkongensis HLHK9, version 2.01. It holds 8 reactions and 8 genes.
Reactions are grouped by the subsystem they have in other AGORA2 strains.

- CDPglucose → CDP-4-dehydro-6-deoxy-D-glucose + Water in the cytoplasm. CDPglucose 4,6-hydro-lyase (EC 4.2.1.45), encoded by 557598.5.peg.2540.
- N-Acetyl-D-glucosamine 1-phosphate + proton + UTP → Diphosphate + UDP-N-acetyl-alpha-D-glucosamine(2-) in the cytoplasm. UDP-N-Acetylglucosamine Diphosphorylase (EC 2.7.7.23), encoded by 557598.3.2734_5_4.peg.
- UDP-N-acetyl-alpha-D-glucosamine(2-) ⇌ UDP-N-acetyl-D-mannosamine in the cytoplasm. UDP-N-acetylglucosamine 2-epimerase (EC 5.1.3.14), encoded by 557598.5.peg.2619 or 557598.5.peg.1338.
- UDP-N-acetyl-D-mannosamine + Undecaprenyl diphospho N-acetyl-glucosamine ⇌ N-Acetyl-beta-D-mannosaminyl-1,4-N-acetyl-D- glucosaminyldiphosphoundecaprenol + proton + UDP in the cytoplasm. beta-1,4-N-acetylmannosaminyltransferase (EC 2.4.1.187), encoded by 557598.5.peg.805.
- Water + UDP-N-acetyl-alpha-D-glucosamine(2-) ⇌ N-acetyl-D-mannosamine + proton + UDP in the cytoplasm. UDP-N-acetyl-D-glucosamine 2-epimerase (Hydrolysis) (EC 3.2.1.183, 5.1.3.14, 5.1.3.7), encoded by 557598.5.peg.2619 or 557598.5.peg.1338.
- UDP-N-acetyl-alpha-D-glucosamine(2-) ⇌ UDP-N-acetyl-D-galactosamine(2-) in the cytoplasm. UDP-N-Acetylglucosamine 4-Epimerase (EC 5.1.3.7), encoded by 557598.5.peg.2589.
- (R)-3-Hydroxytetradecanoyl-[acyl-carrier protein] + UDP-N-acetyl-alpha-D-glucosamine(2-) ⇌ acyl carrier protein + UDP-3-O-(3-hydroxytetradecanoyl)-N-acetylglucosamine in the cytoplasm. UDP-N-acetylglucosamine acyltransferase (EC 2.3.1.129), encoded by 557598.5.peg.2139.
- Phosphoenolpyruvate + UDP-N-acetyl-alpha-D-glucosamine(2-) ⇌ hydrogenphosphate + UDP-N-acetyl-3-O-(1-carboxyvinyl)-D-glucosamine in the cytoplasm. UDP-N-acetylglucosamine 1-carboxyvinyltransferase (EC 2.5.1.7), encoded by 557598.5.peg.2385.